N(7)-methylguanine-tRNA biosynthesis in Micromonospora taraxaci

Class: tRNA modification. Proteins placed by automatic annotation (unreviewed entries).

Member: tRNA (guanine(46)-N(7))-methyltransferase (EC 2.1.1.33). Genes: trmB (FHU34_114763, A0A561W694)
  guanosine(46) in tRNA + S-adenosyl-L-methionine = N(7)-methylguanosine(46) in tRNA + S-adenosyl-L-homocysteine [RHEA:42708]
